# Aco003514 targets

Organism: Ananas comosus
Source: PlantRegMap
Method: promoter scan with the factor's binding motif, no further support

Genes with the motif in their promoter (214):
Aco000201, Aco000313, Aco000350, Aco000520, Aco000807, Aco000950, Aco001229, Aco001278, Aco001481, Aco001503, Aco001517, Aco001572, Aco001735, Aco001851, Aco002176, Aco002184, Aco002624, Aco002761, Aco002773, Aco002795, Aco002994, Aco003024, Aco003607, Aco003843, Aco003878,
Aco004112, Aco004303, Aco004473, Aco004831, Aco004993, Aco005135, Aco005145, Aco005266, Aco005321, Aco005395, Aco005598, Aco005650, Aco005748, Aco005814, Aco005900, Aco005995, Aco006116, Aco006141, Aco006161, Aco006452, Aco006596, Aco006597, Aco006647, Aco006685, Aco006715,
Aco006761, Aco006822, Aco007076, Aco007266, Aco007744, Aco007813, Aco007837, Aco007998, Aco008116, Aco008254, Aco008274, Aco008356, Aco008455, Aco008488, Aco008515, Aco008625, Aco008785, Aco008950, Aco008986, Aco009409, Aco009486, Aco009618, Aco010035, Aco010187, Aco010605,
Aco010720, Aco010813, Aco010873, Aco011556, Aco011634, Aco011655, Aco011913, Aco012078, Aco012365, Aco012846, Aco013387, Aco013420, Aco013422, Aco013530, Aco013716, Aco013820, Aco014033, Aco014120, Aco014238, Aco014335, Aco014350, Aco014351, Aco014425, Aco014428, Aco015187,
Aco015223, Aco015375, Aco015441, Aco015460, Aco015544, Aco015578, Aco015788, Aco016035, Aco016040, Aco016115, Aco016392, Aco016693, Aco016703, Aco016869, Aco017235, Aco017494, Aco017607, Aco017614, Aco017824, Aco018213, Aco018266, Aco018327, Aco018338, Aco018373, Aco018523,
Aco018781, Aco018782, Aco019129, Aco019260, Aco019423, Aco019424, Aco019456, Aco019534, Aco019709, Aco019799, Aco019969, Aco020018, Aco020020, Aco020115, Aco020175, Aco020295, Aco020320, Aco020398, Aco020411, Aco020703, Aco020971, Aco021141, Aco021501, Aco021575, Aco021630,
Aco021767, Aco021777, Aco022599, Aco022623, Aco022625, Aco022704, Aco022997, Aco023005, Aco023041, Aco023042, Aco023065, Aco023313, Aco023421, Aco023741, Aco023769, Aco023855, Aco024090, Aco024142, Aco024188, Aco024221, Aco024376, Aco024570, Aco024640, Aco024722, Aco024725,
Aco024778, Aco024920, Aco025155, Aco025245, Aco025394, Aco025456, Aco025758, Aco025849, Aco026016, Aco026181, Aco026781, Aco026943, Aco027023, Aco027649, Aco027681, Aco027699, Aco028004, Aco028161, Aco028427, Aco028825, Aco028972, Aco029147, Aco029197, Aco029236, Aco029378,
Aco029498, Aco029580, Aco029683, Aco030102, Aco030241, Aco030320, Aco030394, Aco030427, Aco030745, Aco030755, Aco030814, Aco030815, Aco031343, Aco031815
